# Other glycan degradation - Saccharolobus caldissimus
KEGG pathway scas00511
Organism: Saccharolobus caldissimus (Prokaryotes > Archaea > Thermoproteota > Saccharolobus)
Projected from a reference pathway through KEGG orthologs, so not all of it need apply to this organism.
Only part of this genome's gene assignments is listed here.
Class: Metabolism > Glycan biosynthesis and metabolism

Genes:
- SACC_30300: beta-galactosidase [K01190; EC 3.2.1.23]
- SACC_30430: alpha-mannosidase [K01191; EC 3.2.1.24]
